Organism: Shimwellia blattae DSM 4481 = NBRC 105725. Proteins placed by automatic annotation (unreviewed entries).

Sub-pathway: ADP-L-glycero-beta-D-manno-heptose from D-glycero-beta-D-manno-heptose 7-phosphate
Step 2 of 4: D-glycero-beta-D-manno-heptose 1,7-bisphosphate 7-phosphatase (EC 3.1.3.82). Genes: gmhB (EBL_c31620, I2BCH1)
  D-glycero-beta-D-manno-heptose 1,7-bisphosphate + H2O = D-glycero-beta-D-manno-heptose 1-phosphate + phosphate [RHEA:28518]
Step 3 of 4: D-glycero-beta-D-manno-heptose 1-phosphate adenylyltransferase (EC 2.7.7.70); D-glycero-beta-D-manno-heptose-7-phosphate kinase (EC 2.7.1.167). Genes: rfaE (EBL_c05440, I2B565)
  D-glycero-beta-D-manno-heptose 1-phosphate + ATP + H(+) = ADP-D-glycero-beta-D-manno-heptose + diphosphate [RHEA:27465]
  D-glycero-beta-D-manno-heptose 7-phosphate + ATP = D-glycero-beta-D-manno-heptose 1,7-bisphosphate + ADP + H(+) [RHEA:27473]
Step 4 of 4: ADP-glyceromanno-heptose 6-epimerase (EC 5.1.3.20). Genes: rfaD (EBL_c38940, I2BEG8)
  ADP-D-glycero-beta-D-manno-heptose = ADP-L-glycero-beta-D-manno-heptose [RHEA:17577]

Pathway: ADP-L-glycero-beta-D-manno-heptose biosynthesis (nucleotide-sugar biosynthesis) in Shimwellia blattae DSM 4481 = NBRC 105725.
